Pathway: MicroRNAs in cancer - Arvicola amphibius (Eurasian water vole)
KEGG pathway aamp05206
Organism: Arvicola amphibius (Eurasian water vole) (Eukaryotes > Animals > Mammals > Rodents)
Genes are placed on KEGG's reference pathway by orthology. The organism may not use every step.
Class: Human Diseases > Cancer: overview

Genes:
* Wnt3 (119813159): proto-oncogene Wnt-3 [K00312]
* Hmox1 (119802334): heme oxygenase 1 [K00510; EC 1.14.14.18]
* Dnmt1 (119809147): DNA (cytosine-5)-methyltransferase 1 [K00558; EC 2.1.1.37]
* Pik3cb (119810503): phosphatidylinositol 4,5-bisphosphate 3-kinase catalytic subunit beta isoform isoform X1 [K00922; EC 2.7.1.153]
* Pik3cd (119816315): phosphatidylinositol 4,5-bisphosphate 3-kinase catalytic subunit delta isoform isoform X1 [K00922; EC 2.7.1.153]
* Pik3ca (119826317): LOW QUALITY PROTEIN: phosphatidylinositol 4,5-bisphosphate 3-kinase catalytic subunit alpha isoform [K00922; EC 2.7.1.153]
* Pten (119806133): LOW QUALITY PROTEIN: phosphatidylinositol 3,4,5-trisphosphate 3-phosphatase and dual-specificity protein phosphatase PTEN [K01110; EC 3.1.3.16, 3.1.3.48, 3.1.3.67]
* Plcg1 (119814207): 1-phosphatidylinositol 4,5-bisphosphate phosphodiesterase gamma-1 isoform X1 [K01116; EC 3.1.4.11]
* Plau (119800125): urokinase-type plasminogen activator [K01348; EC 3.4.21.73]
* Mmp9 (119815014): matrix metalloproteinase-9 [K01403; EC 3.4.24.35]
* Gls2 (119803240): glutaminase [K01425; EC 3.5.1.2]
* Gls (119803913): glutaminase [K01425; EC 3.5.1.2]
* Apc2 (119800867): adenomatous polyposis coli protein 2 isoform X1 [K02085]
* Apc (119815778): adenomatous polyposis coli protein [K02085]
* Cdk6 (119807882): cyclin-dependent kinase 6 [K02091; EC 2.7.11.22]
* Bcl2 (119827718): apoptosis regulator Bcl-2 [K02161]
* Bcl2l2 (119799972): bcl-2-like protein 2 [K02163]
* Casp3 (119812861): caspase-3 [K02187; EC 3.4.22.56]
* Fzd3 (119800348): frizzled-3 [K02329]
* Mcl1 (119800874): induced myeloid leukemia cell differentiation protein Mcl-1 isoform X1 [K02539]
* Nfkb1 (119801102): nuclear factor NF-kappa-B p105 subunit isoform X1 [K02580]
* Notch1 (119819233): neurogenic locus notch homolog protein 1 [K02599]
* Pik3r1 (119808979): phosphatidylinositol 3-kinase regulatory subunit alpha isoform X1 [K02649]
* Pik3r2 (119812102): phosphatidylinositol 3-kinase regulatory subunit beta [K02649]
* 119817743: phosphoinositide-3-kinase regulatory subunit alpha/beta/delta [K02649]
* Prkca (119812144): protein kinase C alpha type [K02677; EC 2.7.11.13]
* Hras (119800249): GTPase HRas isoform X1 [K02833]
* Sos1 (119806329): LOW QUALITY PROTEIN: son of sevenless homolog 1 [K03099]
* Sos2 (119818434): son of sevenless homolog 2 isoform X1 [K03099]
* Pdgfa (119825753): platelet-derived growth factor subunit A isoform X1 [K04359]
* Egfr (119812357): epidermal growth factor receptor isoform X1 [K04361; EC 2.7.10.1]
* Pdgfra (119807129): platelet-derived growth factor receptor alpha [K04363; EC 2.7.10.1]
* Grb2 (119813014): growth factor receptor-bound protein 2 [K04364]
* 119805902: RAF proto-oncogene serine/threonine-protein kinase [K04366; EC 2.7.11.1]
* Raf1 (119808272): RAF proto-oncogene serine/threonine-protein kinase isoform X1 [K04366; EC 2.7.11.1]
* Map2k1 (119809903): dual specificity mitogen-activated protein kinase kinase 1 [K04368; EC 2.7.12.2]
* Map2k2 (119827491): dual specificity mitogen-activated protein kinase kinase 2 [K04369; EC 2.7.12.2]
* Mapk3 (119813356): mitogen-activated protein kinase 3 [K04371; EC 2.7.11.24]
* Mapk1 (119824680): mitogen-activated protein kinase 1 [K04371; EC 2.7.11.24]
* Myc (119822940): myc proto-oncogene protein [K04377]
* Stmn1 (119816895): stathmin isoform X1 [K04381]
* 119822452: stathmin 1 [K04381]
* Crk (119811835): adapter molecule crk isoform X1 [K04438]
* Crkl (119824768): crk-like protein [K04438]
* Rps6ka5 (119819333): ribosomal protein S6 kinase alpha-5 isoform X1 [K04445; EC 2.7.11.1]
* Tp53 (119813419): cellular tumor antigen p53 [K04451]
* 119818608: cellular tumor antigen p53-like [K04451]
* Mapk7 (119812382): mitogen-activated protein kinase 7 isoform X1 [K04464; EC 2.7.11.24]
* Crebbp (119811558): LOW QUALITY PROTEIN: CREB-binding protein [K04498; EC 2.3.1.48]
* Ep300 (119822927): histone acetyltransferase p300 [K04498; EC 2.3.1.48]
* Ccnd1 (119827335): G1/S-specific cyclin-D1 [K04503]
* 119807840: Ras homolog gene family, member A [K04513]
* Rhoa (119810493): transforming protein RhoA [K04513]
* Rock1 (119814203): rho-associated protein kinase 1 isoform X1 [K04514; EC 2.7.11.39]
* Bmpr2 (119804001): bone morphogenetic protein receptor type-2 [K04671; EC 2.7.11.30]
* Stat3 (119811206): signal transducer and activator of transcription 3 isoform X1 [K04692]
* Socs1 (119813226): suppressor of cytokine signaling 1 [K04694]
* Pim1 (119823790): serine/threonine-protein kinase pim-1 [K04702; EC 2.7.11.1]
* Atm (119809052): serine-protein kinase ATM isoform X1 [K04728; EC 2.7.11.1]
* Erbb2 (119811725): receptor tyrosine-protein kinase erbB-2 [K05083; EC 2.7.10.1]
* Erbb3 (119803504): receptor tyrosine-protein kinase erbB-3 [K05084; EC 2.7.10.1]
* Pdgfrb (119815474): platelet-derived growth factor receptor beta isoform X1 [K05089; EC 2.7.10.1]
* 119805744: fibroblast growth factor receptor 3 [K05094; EC 2.7.10.1]
* 119805838: fibroblast growth factor receptor 3 [K05094; EC 2.7.10.1]
* 119805841: fibroblast growth factor receptor 3 [K05094; EC 2.7.10.1]
* 119805848: fibroblast growth factor receptor 3 [K05094; EC 2.7.10.1]
* 119805908: fibroblast growth factor receptor 3 [K05094; EC 2.7.10.1]
* 119811014: fibroblast growth factor receptor 3 [K05094; EC 2.7.10.1]
* 119811259: fibroblast growth factor receptor 3 [K05094; EC 2.7.10.1]
* Fgfr3 (119812129): fibroblast growth factor receptor 3 isoform X1 [K05094; EC 2.7.10.1]
* Met (119806540): hepatocyte growth factor receptor [K05099; EC 2.7.10.1]
* 119822340: vascular endothelial growth factor A [K05448]
* 119822341: vascular endothelial growth factor A [K05448]
* Efna4 (119801198): ephrin-A4 [K05462]
* Efna1 (119801284): ephrin-A1 isoform X1 [K05462]
* Efna3 (119801318): ephrin-A3 [K05462]
* Efna2 (119817904): ephrin-A2 [K05462]
* Efna5 (119820458): ephrin-A5 isoform X1 [K05462]
* 119803921: ATP-dependent translocase ABCB1 [K05658; EC 7.6.2.2]
* 119803922: multidrug resistance protein 2 isoform X1 [K05658; EC 7.6.2.2]
* Abcc1 (119812704): ATP-binding cassette, subfamily C (CFTR/MRP), member 1 [K05665; EC 7.6.2.3]
* Pak4 (119821511): serine/threonine-protein kinase PAK 4 [K05734; EC 2.7.11.1]
* Rdx (119810427): radixin isoform X1 [K05762]
* Plcg2 (119801950): 1-phosphatidylinositol 4,5-bisphosphate phosphodiesterase gamma-2 [K05859; EC 3.1.4.11]
* Cdc25b (119815611): M-phase inducer phosphatase 2 isoform X1 [K05866; EC 3.1.3.48]
* Cdc25c (119814812): M-phase inducer phosphatase 3 [K05867; EC 3.1.3.48]
* Hdac1 (119816884): histone deacetylase 1 [K06067; EC 3.5.1.98]
* 119820706: histone deacetylase 1-like [K06067; EC 3.5.1.98]
* 119820755: histone deacetylase 1-like [K06067; EC 3.5.1.98]
* Hdac2 (119820797): histone deacetylase 2 [K06067; EC 3.5.1.98]
* Tnc (119816998): tenascin isoform X1 [K06252]
* Tnxb (119822456): LOW QUALITY PROTEIN: tenascin-X [K06252]
* Tnr (119827810): tenascin-R [K06252]
* Tnn (119827975): tenascin-N isoform X1 [K06252]
* Cd44 (119815117): CD44 antigen isoform X1 [K06256]
* Shc1 (119800744): SHC-transforming protein 1 isoform X1 [K06279]
* Itga5 (119822836): integrin alpha-5 isoform X1 [K06484]
* Itgb3 (119813347): integrin beta-3 [K06493]
* Abl1 (119818860): tyrosine-protein kinase ABL1 isoform X1 [K06619; EC 2.7.10.2]
* E2f3 (119817711): transcription factor E2F3 isoform X1 [K06620]
* 119817628: cyclin-dependent kinase inhibitor 2A [K06621]
* Cdkn1b (119807071): cyclin-dependent kinase inhibitor 1B [K06624]
* Cdkn1a (119823049): cyclin-dependent kinase inhibitor 1 [K06625]
* 119804174: G1\/S-specific cyclin-E2-like [K06626]
* Ccne1 (119820977): G1/S-specific cyclin-E1 [K06626]
* Ccne2 (119826163): G1/S-specific cyclin-E2 isoform X1 [K06626]
* Mdm2 (119803501): E3 ubiquitin-protein ligase Mdm2 [K06643; EC 2.3.2.27]
* Cdc25a (119810533): M-phase inducer phosphatase 1 isoform X1 [K06645; EC 3.1.3.48]
* Irs2 (119813278): insulin receptor substrate 2 [K07187]
* Mtor (119816408): serine/threonine-protein kinase mTOR [K07203; EC 2.7.11.1]
* Rptor (119813137): LOW QUALITY PROTEIN: regulatory-associated protein of mTOR [K07204]
* Ikbkb (119812324): inhibitor of nuclear factor kappa-B kinase subunit beta [K07209; EC 2.7.11.10]
* 119807802: cytochrome P450 1B1 [K07410; EC 1.14.14.1]
* 119815492: 1,25-dihydroxyvitamin D(3) 24-hydroxylase, mitochondrial [K07436; EC 1.14.15.16]
* Vim (119817802): vimentin [K07606]
* 119804230: GTPase KRas [K07827]
* Kras (119806318): GTPase KRas isoform X1 [K07827]
* Nras (119801497): GTPase NRas [K07828]
* Mmp16 (119826615): matrix metalloproteinase-16 [K07996; EC 3.4.24.-]
* Ezr (119820592): ezrin [K08007]
* Ddit4 (119823279): DNA damage-inducible transcript 4 protein [K08270]
* St14 (119810050): suppressor of tumorigenicity 14 protein [K08670; EC 3.4.21.109]
* Hmga2 (119803655): high mobility group protein HMGI-C [K09283]
* Hoxd10 (119818924): homeobox protein Hox-D10 [K09295]
* Zeb1 (119816450): zinc finger homeobox protein 1 [K09299]
* E2f2 (119816691): transcription factor E2F2 [K09389]
* Rassf1 (119810324): ras association domain-containing protein 1 isoform X1 [K09850]
* Mdm4 (119827268): protein Mdm4 isoform X1 [K10127]
* Serpinb5 (119828101): serpin B5 [K10139]
* Ccng1 (119812530): cyclin-G1 [K10145]
* Tp63 (119824766): tumor protein p63 [K10149]
* Ccnd2 (119808297): G1/S-specific cyclin-D2 [K10151]
* Tpm1 (119808834): tropomyosin 1 [K10373]
* Ube2i (119811832): SUMO-conjugating enzyme UBC9 [K10577]
* Brca1 (119813231): breast cancer type 1 susceptibility protein isoform X1 [K10605; EC 2.3.2.27]
* Hdac5 (119811288): histone deacetylase 5 isoform X1 [K11406; EC 3.5.1.98]
* Hdac4 (119820635): histone deacetylase 4 isoform X1 [K11406; EC 3.5.1.98]
* Sirt1 (119822232): NAD-dependent protein deacetylase sirtuin-1 isoform X1 [K11411; EC 2.3.1.286]
* Ezh2 (119807752): histone-lysine N-methyltransferase EZH2 isoform X1 [K11430; EC 2.1.1.356]
* Bmi1 (119816341): LOW QUALITY PROTEIN: polycomb complex protein BMI-1 [K11459]
* Dicer1 (119818528): endoribonuclease Dicer isoform X1 [K11592; EC 3.1.26.-]
* Ptgs2 (119827843): prostaglandin G/H synthase 2 [K11987; EC 1.14.99.1]
* 119805810: E3 ubiquitin-protein ligase TRIM71-like [K12035; EC 2.3.2.27]
* Trim71 (119810801): E3 ubiquitin-protein ligase TRIM71 [K12035; EC 2.3.2.27]
* Marcks (119820666): myristoylated alanine-rich C-kinase substrate [K12561]
* Hnrnpk (119817073): heterogeneous nuclear ribonucleoprotein K [K12886]
* Tgfb2 (119827432): transforming growth factor beta-2 proprotein isoform X1 [K13376]
* Slc7a1 (119824845): solute carrier family 7 (cationic amino acid transporter), member 1 [K13863]
* Bak1 (119823918): bcl-2 homologous antagonist/killer [K14021]
* Slc45a3 (119827594): solute carrier family 45, member 3 [K15379]
* Irs1 (119820738): insulin receptor substrate 1 [K16172]
* Bcl2l11 (119814996): bcl-2-like protein 11 isoform X1 [K16341]
* Thbs1 (119815510): thrombospondin-1 [K16857]
* Pdcd4 (119827548): programmed cell death protein 4 [K16865]
* Timp3 (119803453): metalloproteinase inhibitor 3 isoform X1 [K16866]
* Spry2 (119800167): protein sprouty homolog 2 [K17383]
* Pdgfb (119823283): platelet-derived growth factor subunit B [K17386]
* Kif23 (119810079): kinesin-like protein KIF23 [K17387]
* Cdca5 (119801294): sororin [K17390]
* 121676984: LOW QUALITY PROTEIN: sororin-like [K17390]
* Igf2bp1 (119812647): insulin-like growth factor 2 mRNA-binding protein 1 [K17391]
* Dnmt3a (119806314): DNA (cytosine-5)-methyltransferase 3A [K17398; EC 2.1.1.37]
* Zfpm2 (119823687): zinc finger protein ZFPM2 [K17442]
* Shc4 (119815646): SHC-transforming protein 4 isoform X1 [K17449]
* E2f1 (119815142): transcription factor E2F1 [K17454]
* Bmf (119815084): Bcl-2-modifying factor [K17460]
* Reck (119826342): reversion-inducing-cysteine-rich protein with kazal motifs [K17461]
* Prkce (119807809): LOW QUALITY PROTEIN: protein kinase C epsilon type [K18050; EC 2.7.11.13]
* Prkcb (119822917): protein kinase C beta type isoform X1 [K19662; EC 2.7.11.13]
* Prkcg (119820784): protein kinase C gamma type [K19663; EC 2.7.11.13]
* Notch2 (119800786): neurogenic locus notch homolog protein 2 isoform X1 [K20994]
* Notch3 (119808103): neurogenic locus notch homolog protein 3 [K20995]
* Notch4 (119822523): neurogenic locus notch homolog protein 4 [K20996]
* Fscn1 (119824979): fascin 1 [K23551]
* Zeb2 (119818649): zinc finger homeobox protein 2 [K23560]
* Sox4 (119816968): transcription factor SOX4 (SOX group C) [K23581]
* Foxp1 (119806706): forkhead box protein P1 [K23582]
